Organism: Polysphondylium violaceum. Proteins placed by automatic annotation (unreviewed entries).

Other members. Genes: CYY_009283 (A0A8J4PLR1), CYY_008493 (A0A8J4PMX4), CYY_007321 (A0A8J4PQL5), CYY_004334 (A0A8J4PTH6), CYY_005174 (A0A8J4PTV0), CYY_005756 (A0A8J4PUK0), CYY_008218 (A0A8J4PVM5), CYY_005550 (A0A8J4PW67), CYY_001796 (A0A8J4PXQ8), CYY_003120 (A0A8J4PYZ0), CYY_002381 (A0A8J4PZH1), CYY_006273 (A0A8J4Q0F8), CYY_002929 (A0A8J4Q0G2), CYY_005828 (A0A8J4Q247), CYY_009447 (A0A8J4UW25), CYY_009292 (A0A8J4UWA4), CYY_006182 (A0A8J4UYC0), CYY_005985 (A0A8J4UYG1), CYY_005457 (A0A8J4UYN3), CYY_009347 (A0A8J4V0K3), CYY_001967 (A0A8J4V153), CYY_001121 (A0A8J4V1W1), CYY_006478 (A0A8J4V340), CYY_000825 (A0A8J4V578), CYY_006118 (A0A8J4V688), CYY_003092 (A0A8J4V689), CYY_003263 (A0A8J4V8V3)

Pathway: protein ubiquitination (protein modification) in Polysphondylium violaceum.
